Carbohydrate-active enzymes of one genome, by CAZy family (locus or protein name [GenBank protein]).
Glycoside Hydrolases (GH) in 4 proteins; GlycosylTransferases (GT) in 26 proteins; Carbohydrate Esterases (CE) in 1 proteins; Carbohydrate-Binding Modules (CBM) in 1 proteins

GH23 (1): G3T50_04220 [QIW63461.1]
GH23+CBM50 (1): G3T50_03375 [QIW63310.1]
GH24 (1): G3T50_08970 [QIW64354.1]
GHnc (1): G3T50_07675 [QIW64088.1]
GT2 (5): G3T50_07090 [QIW63984.1]; G3T50_07075 [QIW63981.1]; G3T50_07080 [QIW63982.1]; G3T50_05740 [QIW63733.1]; G3T50_05675 (PglI) [QIW63720.1]
GT2+GT2 (1): G3T50_05710 [QIW63727.1]
GT4 (4): G3T50_05660 (PglA) [QIW63717.1]; G3T50_05670 (PglJ) [QIW63719.1]; G3T50_05680 (PglH) [QIW63721.1]; G3T50_05720 [QIW63729.1]
GT8 (3): G3T50_05725 [QIW63730.1]; G3T50_07020 [QIW63972.1]; G3T50_05730 [QIW63731.1]
GT9 (3): G3T50_05715 [QIW63728.1]; G3T50_05745 [QIW63734.1]; G3T50_05700 (WaaC) [QIW63725.1]
GT19 (1): G3T50_01360 [QIW62942.1]
GT28 (1): G3T50_05240 (MurG) [QIW63637.1]
GT30 (1): G3T50_03655 [QIW63360.1]
GT51 (1): G3T50_02695 [QIW63182.1]
GT66 (1): G3T50_05665 (PglB) [QIW63718.1]
GT107+GT107 (1): G3T50_06975 (fragment) [QIW63965.1]
GT119 (2): G3T50_06375 [QIW63856.1]; G3T50_05235 (FtsW) [QIW63636.1]
GTnc (2): G3T50_06500 (PseG) [QIW63876.1]; G3T50_07095 [QIW63985.1]
CE11 (1): G3T50_00655 [QIW62812.1]

The entry described above is Campylobacter jejuni ZS007.